Organism: Pelagerythrobacter marensis. Proteins placed by automatic annotation (unreviewed entries).

Sub-pathway: GMP from XMP (L-Gln route)
Step 1 of 1: GMP synthase (glutamine-hydrolyzing) (EC 6.3.5.2). Genes: guaA (AM2010_2503, A0A0G3XDY1)
  XMP + L-glutamine + ATP + H2O = GMP + L-glutamate + AMP + diphosphate + 2 H(+) [RHEA:11680]

Pathway: GMP biosynthesis (purine metabolism) in Pelagerythrobacter marensis.
